Protein modification > glycosylation > N-linked glycosylation > DPMS dolichol-phosphate-mannose synthase complex
Cucumis sativus, MapMan bin assignment (MapMan store resource 536)

Identifier: 18.1.1.2
Parent bin: Protein modification > glycosylation > N-linked glycosylation
Child terms with annotated genes: Protein modification > glycosylation > N-linked glycosylation > DPMS dolichol-phosphate-mannose synthase complex > catalytic component DPMS1 (1); Protein modification > glycosylation > N-linked glycosylation > DPMS dolichol-phosphate-mannose synthase complex > membrane-anchor component DPMS2 (1)

Protein modification > glycosylation > N-linked glycosylation > DPMS dolichol-phosphate-mannose synthase complex > catalytic component DPMS1 (1):
- csav3_4g037210

Protein modification > glycosylation > N-linked glycosylation > DPMS dolichol-phosphate-mannose synthase complex > membrane-anchor component DPMS2 (1):
- csav3_3g001440
